# Homologous recombination - Candidatus Pelagibacter giovannonii
KEGG pathway peg03440
Organism: Candidatus Pelagibacter giovannonii (Prokaryotes > Bacteria > Alphaproteobacteria > Pelagibacter)
Projected from a reference pathway through KEGG orthologs, so not all of it need apply to this organism.
Class: Genetic Information Processing > Replication and repair

Homologous recombination (HR) is essential for the accurate repair of DNA double-strand breaks (DSBs), potentially lethal lesions. HR takes place in the late S-G2 phase of the cell cycle and involves the generation of a single-stranded region of DNA, followed by strand invasion, formation of a Holliday junction, DNA synthesis using the intact strand as a template, branch migration and resolution. It is investigated that RecA/Rad51 family proteins play a central role. The breast cancer susceptibility protein Brca2 and the RecQ helicase BLM (Bloom syndrome mutated) are tumor suppressors that maintain genome integrity, at least in part, through HR.

Genes
- recJ (E5R92_00965): single-stranded-DNA-specific exonuclease RecJ [K07462; EC 3.1.-.-]
- ssb (E5R92_01100): single-stranded DNA-binding protein [K03111]
- recO (E5R92_00780): DNA repair protein RecO [K03584]
- recR (E5R92_03630): recombination protein RecR [K06187]
- recA (E5R92_02860): recombinase RecA [K03553]
- polA (E5R92_05320): DNA polymerase I [K02335; EC 2.7.7.7]
- E5R92_01060: ATP-dependent DNA helicase RecG [K03655; EC 5.6.2.4]
- dnaE (E5R92_01460): DNA polymerase III subunit alpha [K02337; EC 2.7.7.7]
- dnaN (E5R92_04260): DNA polymerase III subunit beta [K02338; EC 2.7.7.7]
- dnaX (E5R92_03640): DNA polymerase III subunit gamma/tau [K02343; EC 2.7.7.7]
- holA (E5R92_04530): DNA polymerase III subunit delta [K02340; EC 2.7.7.7]
- E5R92_01020: AAA family ATPase [K02341; EC 2.7.7.7]
- dnaQ (E5R92_04605): DNA polymerase III subunit epsilon [K02342; EC 2.7.7.7]
- priA (E5R92_05155): primosomal protein N' [K04066; EC 5.6.2.4]
